Protein translocation > nucleus > nucleocytoplasmic transport > cargo receptor activities > import karyopherin (IMB2)
Brachypodium distachyon, MapMan bin assignment (PLAZA 5.0)

Identifier: 23.5.1.2.3
Parent bin: Protein translocation > nucleus > nucleocytoplasmic transport > cargo receptor activities

Genes assigned to this bin (1):
- LOC100838433 (transportin-1)
